One subsystem of KBase model GCF_000953535.1, a genome-scale metabolic model of Fermentimonas caenicola: 14 reactions and 14 genes.
The model file names no subsystems; reactions are grouped by the subsystem or pathway that their identifiers have in BiGG, VMH, KEGG or MetaCyc, so a group may be only a fragment of its pathway.

1. 5-Amino-2-oxopentanoate:2-oxoglutarate aminotransferase, EC 2.6.1.9
   2-Oxoglutarate + L-histidinol-phosphate <=> L-Glutamate + imidazole acetol-phosphate  (cytosol)
   Genes: ING2E5B_RS03965

2. 5-Formiminotetrahydrofolate:L-glutamate N-formiminotransferase, EC 2.1.2.5
   L-Glutamate + 5-Formiminotetrahydrofolate <=> Tetrahydrofolate + N-Formimino-L-glutamate  (cytosol)
   Genes: ING2E5B_RS05575

3. 1-(5-phospho-D-ribosyl)-ATP:diphosphate phospho-alpha-D-ribosyl-transferase, EC 2.4.2.17
   ATP + PRPP => PPi + H+ + Phosphoribosyl-ATP  (cytosol)
   Genes: ING2E5B_RS03975

4. Phosphoribosyl-ATP pyrophosphohydrolase, EC 3.6.1.31
   H2O + Phosphoribosyl-ATP => PPi + 2 H+ + Phosphoribosyl-AMP  (cytosol)
   Genes: ING2E5B_RS03940

5. 1-(5-phospho-D-ribosyl)-AMP 1,6-hydrolase, EC 3.5.4.19
   H2O + Phosphoribosyl-AMP <=> phosphoribosylformiminoaicar-phosphate  (cytosol)
   Genes: ING2E5B_RS03940

6. N-(5'-Phospho-D-ribosylformimino)-5-amino-1- (5''-phospho-D-ribosyl)-4-imidazolecarboxamide ketol-isomerase, EC 5.3.1.16
   H+ + phosphoribosylformiminoaicar-phosphate <=> phosphoribulosylformimino-AICAR-phosphate  (cytosol)
   Genes: ING2E5B_RS03950

7. Imidazole-glycerol-3-phosphate synthase, EC 2.4.2.-, 4.1.3.-, 4.3.2.10
   L-Glutamine + phosphoribulosylformimino-AICAR-phosphate => L-Glutamate + 2 H+ + D-erythro-imidazol-glycerol-phosphate + AICAR  (cytosol)
   Genes: ING2E5B_RS03945 and ING2E5B_RS03955

8. D-erythro-1-(Imidazol-4-yl)glycerol 3-phosphate hydro-lyase, EC 4.2.1.19
   D-erythro-imidazol-glycerol-phosphate => H2O + imidazole acetol-phosphate  (cytosol)
   Genes: ING2E5B_RS03960

9. L-Histidinol-phosphate phosphohydrolase, EC 3.1.3.15
   H2O + L-histidinol-phosphate => Phosphate + L-Histidinol  (cytosol)
   Genes: ING2E5B_RS03960

10. L-Histidinol:NAD+ oxidoreductase, EC 1.1.1.23
   NAD + L-Histidinol <=> NADH + H+ + L-Histidinal  (cytosol)
   Genes: ING2E5B_RS03970

11. L-Histidinal:NAD+ oxidoreductase, EC 1.1.1.23
   H2O + NAD + L-Histidinal => NADH + 2 H+ + L-Histidine  (cytosol)
   Genes: ING2E5B_RS03970

12. L-histidine ammonia-lyase (urocanate-forming), EC 4.3.1.3
   L-Histidine => NH3 + Urocanate  (cytosol)
   Genes: ING2E5B_RS05540

13. 4,5-Dihydro-4-oxo-5-imidazolepropanoate hydro-lyase, EC 4.2.1.49
   H+ + 4-Imidazolone-5-propanoate <=> H2O + Urocanate  (cytosol)
   Genes: ING2E5B_RS05580 and ING2E5B_RS05585

14. 4-imidazolone-5-propanoate amidohydrolase, EC 3.5.2.7
   H2O + H+ + 4-Imidazolone-5-propanoate => N-Formimino-L-glutamate  (cytosol)
   Genes: ING2E5B_RS05565 and ING2E5B_RS05550

Genes: ING2E5B_RS03965, ING2E5B_RS05540, ING2E5B_RS03975, ING2E5B_RS03960, ING2E5B_RS03970, ING2E5B_RS03940, ING2E5B_RS03950, ING2E5B_RS05565, ING2E5B_RS05550, ING2E5B_RS03945, ING2E5B_RS03955, ING2E5B_RS05580, ING2E5B_RS05585, ING2E5B_RS05575

Subsystem: Histidine metabolism